Thiamine biosynthesis in Parasphingorhabdus litoris DSM 22379

Genome GCF_020906275.1 (Alphaproteobacteria); 6 of 11 orthologous groups present.

- ThiC, 4-amino-2-methyl-5-hydroxymethylpyrimidine (HMP) synthase ThiC (COG0422; EC 4.1.99.17): BS29_RS11420 (WP_229953778.1, 636 aa)
  5-amino-1-(5-phospho-beta-D-ribosyl)imidazole + S-adenosyl-L-methionine = 4-amino-2-methyl-5-(phosphooxymethyl)pyrimidine + CO + 5'-deoxyadenosine + formate + L-methionine + 3 H(+)
- ThiD, Hydroxymethylpyrimidine/phosphomethylpyrimidine kinase (COG0351; EC 2.7.1.49;EC 2.7.4.7): BS29_RS07115 (WP_229956506.1, 250 aa)
  4-amino-5-hydroxymethyl-2-methylpyrimidine + ATP = 4-amino-2-methyl-5-(phosphooxymethyl)pyrimidine + ADP + H(+); 4-amino-2-methyl-5-(phosphooxymethyl)pyrimidine + ATP = 4-amino-2-methyl-5-(diphosphooxymethyl)pyrimidine + ADP
- ThiS, Sulfur carrier protein ThiS (COG2104): BS29_RS01890 (WP_229955478.1, 332 aa)
- ThiE, Thiamine monophosphate synthase (COG0352; EC 2.5.1.3): BS29_RS00125 (WP_229954922.1, 184 aa), BS29_RS10205 (WP_229953551.1, 210 aa)
  (1) 2-[(2R,5Z)-2-carboxy-4-methylthiazol-5(2H)-ylidene]ethyl phosphate + 4-amino-2-methyl-5-(diphosphooxymethyl)pyrimidine + 2 H(+) = thiamine phosphate + CO2 + diphosphate. (2) 2-(2-carboxy-4-methylthiazol-5-yl)ethyl phosphate + 4-amino-2-methyl-5-(diphosphooxymethyl)pyrimidine + 2 H(+) = thiamine phosphate + CO2 + diphosphate. (3) 4-methyl-5-(2-phosphooxyethyl)-thiazole + 4-amino-2-methyl-5-(diphosphooxymethyl)pyrimidine + H(+) = thiamine phosphate + diphosphate
- ThiG, Thiazole synthase ThiGH, ThiG subunit (COG2022; EC 2.8.1.10): BS29_RS01890 (WP_229955478.1, 332 aa)
  [ThiS sulfur-carrier protein]-C-terminal-Gly-aminoethanethioate + 2-iminoacetate + 1-deoxy-D-xylulose 5-phosphate = [ThiS sulfur-carrier protein]-C-terminal Gly-Gly + 2-[(2R,5Z)-2-carboxy-4-methylthiazol-5(2H)-ylidene]ethyl phosphate + 2 H2O + H(+)
- ThiL, Thiamine monophosphate kinase (COG0611; EC 2.7.4.16): BS29_RS05350 (WP_229956185.1, 311 aa)
  thiamine phosphate + ATP = thiamine diphosphate + ADP
Not found in this genome: ThiI (COG0301), ThiH (COG1060), ThiM (COG2145), ThiN (COG1564), ThiR (COG1992)
